A KEGG organism pathway
Organism: Nocardioides marmotae (Prokaryotes > Bacteria > Actinomycetota > Nocardioides)
Derived from the reference map by orthology, which does not show that the pathway is active here.
Only part of this genome's gene assignments is listed here.

Reaction sequence 1 (genes listed for only part of it)
Step 1: Pyruvate => (S)-2-Acetolactate. (S)-2-Acetolactate + CO2 <=> 2 Pyruvate (R00226, EC 2.2.1.6). Catalysed by acetolactate synthase I/II/III large subunit: HPC71_06700; acetolactate synthase I/III small subunit: ilvN (HPC71_06705).
Step 2: (S)-2-Acetolactate <=> 3-Hydroxy-3-methyl-2-oxobutanoic acid (R05071, EC 1.1.1.86). Catalysed by ketol-acid reductoisomerase: ilvC (HPC71_06710).
Step 3: 3-Hydroxy-3-methyl-2-oxobutanoic acid <=> (R)-2,3-Dihydroxy-3-methylbutanoate. (R)-2,3-Dihydroxy-3-methylbutanoate + NADP+ <=> 3-Hydroxy-3-methyl-2-oxobutanoic acid + NADPH + H+ (R04440, EC 1.1.1.86). Catalysed by ketol-acid reductoisomerase: ilvC.
Alternative to steps 2-3: (S)-2-Acetolactate => (R)-2,3-Dihydroxy-3-methylbutanoate. (R)-2,3-Dihydroxy-3-methylbutanoate + NADP+ <=> (S)-2-Acetolactate + NADPH + H+ (R04439, EC 1.1.1.86). Catalysed by ketol-acid reductoisomerase: ilvC.
Step 4: (R)-2,3-Dihydroxy-3-methylbutanoate => 3-Methyl-2-oxobutanoic acid. (R)-2,3-Dihydroxy-3-methylbutanoate <=> 3-Methyl-2-oxobutanoic acid + H2O (R04441, EC 4.2.1.9). Catalysed by dihydroxy-acid dehydratase: HPC71_11280.
Step 5: 3-Methyl-2-oxobutanoic acid => L-Valine. Reaction R01214.
Step 6: New starting compound: 2-Oxobutanoate => (S)-2-Aceto-2-hydroxybutanoate. Pyruvate + 2-Oxobutanoate <=> (S)-2-Aceto-2-hydroxybutanoate + CO2 (R08648, EC 2.2.1.6). Catalysed by acetolactate synthase I/II/III large subunit: HPC71_06700; acetolactate synthase I/III small subunit: ilvN.
Step 7: (S)-2-Aceto-2-hydroxybutanoate <=> (R)-3-Hydroxy-3-methyl-2-oxopentanoate (R05069, EC 1.1.1.86). Catalysed by ketol-acid reductoisomerase: ilvC.
Step 8: (R)-3-Hydroxy-3-methyl-2-oxopentanoate <=> (R)-2,3-Dihydroxy-3-methylpentanoate. (R)-2,3-Dihydroxy-3-methylpentanoate + NADP+ <=> (R)-3-Hydroxy-3-methyl-2-oxopentanoate + NADPH + H+ (R05068, EC 1.1.1.86). Catalysed by ketol-acid reductoisomerase: ilvC.
Step 9: (R)-2,3-Dihydroxy-3-methylpentanoate => (S)-3-Methyl-2-oxopentanoic acid. (R)-2,3-Dihydroxy-3-methylpentanoate <=> (S)-3-Methyl-2-oxopentanoic acid + H2O (R05070, EC 4.2.1.9). Catalysed by dihydroxy-acid dehydratase: HPC71_11280.
Step 10: (S)-3-Methyl-2-oxopentanoic acid => L-Isoleucine. Reaction R02199.

Reaction sequence 2 (genes listed for only part of it)
Step 1: 3-Methyl-2-oxobutanoic acid + Acetyl-CoA => alpha-Isopropylmalate. Reaction R01213.
Step 2: alpha-Isopropylmalate <=> (2R,3S)-3-Isopropylmalate. alpha-Isopropylmalate <=> 2-Isopropylmaleate + H2O (R03968, EC 4.2.1.33). Catalysed by 3-isopropylmalate/(R)-2-methylmalate dehydratase large subunit: leuC (HPC71_06935); 3-isopropylmalate/(R)-2-methylmalate dehydratase small subunit: leuD (HPC71_06940). Then: (2R,3S)-3-Isopropylmalate <=> 2-Isopropylmaleate + H2O (R04001, EC 4.2.1.33). Catalysed by 3-isopropylmalate/(R)-2-methylmalate dehydratase large subunit: leuC; 3-isopropylmalate/(R)-2-methylmalate dehydratase small subunit: leuD.
Step 3: (2R,3S)-3-Isopropylmalate => 4-Methyl-2-oxopentanoate. Reaction R04426 then R01652.

Further reactions
(R)-2-Methylmalate => 2-Methylmaleate. (R)-2-Methylmalate <=> 2-Methylmaleate + H2O (R03896, EC 4.2.1.35). Catalysed by 3-isopropylmalate/(R)-2-methylmalate dehydratase large subunit: leuC; 3-isopropylmalate/(R)-2-methylmalate dehydratase small subunit: leuD.
2-Methylmaleate => D-erythro-3-Methylmalate. 2-Methylmaleate + H2O <=> D-erythro-3-Methylmalate (R03898, EC 4.2.1.35). Catalysed by 3-isopropylmalate/(R)-2-methylmalate dehydratase large subunit: leuC; 3-isopropylmalate/(R)-2-methylmalate dehydratase small subunit: leuD.

Name of this pathway: Valine, leucine and isoleucine biosynthesis - Nocardioides marmotae
KEGG pathway nmar00290
Class: Metabolism > Amino acid metabolism

Modules complete in this genome
Valine/isoleucine biosynthesis, pyruvate => valine / 2-oxobutanoate => isoleucine (M00019)
Isoleucine biosynthesis, threonine => 2-oxobutanoate => isoleucine (M00570)
Leucine biosynthesis, 2-oxoisovalerate => 2-oxoisocaproate (M00432)
